# Cutin, suberine and wax biosynthesis - Sphaerotilus microaerophilus
KEGG pathway smio00073
Organism: Sphaerotilus microaerophilus (Prokaryotes > Bacteria > Betaproteobacteria > Sphaerotilus)
Projected from a reference pathway through KEGG orthologs, so not all of it need apply to this organism.
Class: Metabolism > Lipid metabolism

[Reactions]
  Long-chain acyl-CoA + Primary alcohol => Wax ester. Long-chain acyl-CoA + Long-chain alcohol <=> CoA + Wax ester (R13459, EC 2.3.1.75). Catalysed by wax synthase / diacylglycerol O-acyltransferase: CATMQ487_24880, CATMQ487_50700, CATMQ487_50710.
  Long-chain acyl-CoA => Long-chain alcohol. Long-chain acyl-CoA + 2 NADPH + 2 H+ <=> Long-chain alcohol + 2 NADP+ + CoA (R10104, EC 1.2.1.84). Catalysed by alcohol-forming fatty acyl-CoA reductase: CATMQ487_24810.
